Phospholipid metabolism in Pseudomonas chlororaphis

Class: Lipid metabolism. Proteins placed by automatic annotation (unreviewed entries).

Member: acyl phosphate:glycerol-3-phosphate acyltransferase (EC 2.3.1.275). Genes: plsY (VM99_04165, A0A0G3GCM4)
  an acyl phosphate + sn-glycerol 3-phosphate = a 1-acyl-sn-glycero-3-phosphate + phosphate [RHEA:34075]
Member: phosphate acyltransferase (EC 2.3.1.274). Genes: plsX (VM99_09585, A0A0G3GCS5)
  a fatty acyl-[ACP] + phosphate = an acyl phosphate + holo-[ACP] [RHEA:42292]
